MapMan bin: RNA processing > organelle machinery > RNA modification > C-to-U RNA editing > RNA editing factor (MORF)
Species: Digitaria exilis
Database: MapMan bin assignment (PLAZA 5.0)
Identifier: 16.11.3.3.1
Parent bin: RNA processing > organelle machinery > RNA modification > C-to-U RNA editing

Genes assigned to this bin (16):
Dexi2B01G0031520, Dexi4A01G0001140, Dexi4A01G0018040, Dexi4B01G0001250, Dexi4B01G0017620, Dexi5A01G0022680, Dexi5B01G0022910, Dexi6A01G0003270, Dexi6A01G0019580, Dexi6B01G0003110, Dexi7A01G0017880, Dexi7B01G0018530, Dexi8A01G0008690, Dexi8B01G0007600, Dexi9A01G0015820, Dexi9B01G0012590
